# Nucleotide metabolism > purines > catabolism > allantoinase

Organism: Durio zibethinus
Source: MapMan bin assignment (PLAZA 5.0)

Genes assigned to this bin (1):
- Duzib192G0381

Identifier: 6.1.5.7
Parent bin: Nucleotide metabolism > purines > catabolism
